Riboflavin/FAD biosynthesis in Phocaeicola salanitronis DSM 18170

Genome GCF_000190575.1 (Bacteroidota); 8 of 12 orthologous groups present.

- ribA, GTP cyclohydrolase II (COG0807; EC 3.5.4.25): BACSA_RS16585 (WP_013619175.1, 404 aa)
  GTP + 4 H2O = 2,5-diamino-6-hydroxy-4-(5-phosphoribosylamino)-pyrimidine + formate + 2 phosphate + 3 H(+)
- RibD1, Diaminohydroxyphosphoribosylaminopyrimidine deaminase (COG0117; EC 3.5.4.26): BACSA_RS10430 (WP_013618068.1, 356 aa)
  2,5-diamino-6-hydroxy-4-(5-phosphoribosylamino)-pyrimidine + H2O + H(+) = 5-amino-6-(5-phospho-D-ribosylamino)uracil + NH4(+)
- RibD2, 5-amino-6-(5-phosphoribosylamino)uracil reductase (COG1985; EC 1.1.1.193): BACSA_RS10430 (WP_013618068.1, 356 aa), BACSA_RS16825 (WP_041584484.1, 224 aa)
  5-amino-6-(5-phospho-D-ribitylamino)uracil + NADP(+) = 5-amino-6-(5-phospho-D-ribosylamino)uracil + NADPH + H(+)
- RibB, 3,4-dihydroxy-2-butanone 4-phosphate synthase (COG0108; EC 4.1.99.12): BACSA_RS16585 (WP_013619175.1, 404 aa)
  D-ribulose 5-phosphate = (2S)-2-hydroxy-3-oxobutyl phosphate + formate + H(+)
- RibE, 6,7-dimethyl-8-ribityllumazine synthase (COG0054; EC 2.5.1.78): BACSA_RS00480 (WP_013616164.1, 164 aa)
  (2S)-2-hydroxy-3-oxobutyl phosphate + 5-amino-6-(D-ribitylamino)uracil = 6,7-dimethyl-8-(1-D-ribityl)lumazine + phosphate + 2 H2O + H(+)
- RibC, Riboflavin synthase (COG0307; EC 2.5.1.9): BACSA_RS17840 (WP_013619417.1, 201 aa)
  2 6,7-dimethyl-8-(1-D-ribityl)lumazine + H(+) = 5-amino-6-(D-ribitylamino)uracil + riboflavin
- RibF1, FAD synthase (COG0196; EC 2.7.7.2): BACSA_RS10650 (WP_013618112.1, 306 aa)
  FMN + ATP + H(+) = FAD + diphosphate
- RibL, FAD synthase (COG0615; EC 2.7.7.2): BACSA_RS06045 (WP_013617220.1, 448 aa)
  FMN + ATP + H(+) = FAD + diphosphate
Not found in this genome: gch3 (COG2429), ArfB (COG1402), RibCA (COG1731), RifK (COG1339)
